Ubiquinone biosynthesis in Phytophthora palmivora

Class: Cofactor biosynthesis. Proteins placed by automatic annotation (unreviewed entries).

Member: 2-methoxy-6-polyprenylphenol 4-hydroxylase (EC 1.14.15.46); 4-hydroxy-3-polyprenylbenzoate 5-hydroxylase (EC 1.14.15.45). Genes: PHPALM_21005 (A0A2P4XDE3)
  a 2-methoxy-6-(all-trans-polyprenyl)phenol + 2 reduced [2Fe-2S]-[ferredoxin] + O2 + 2 H(+) = a 2-methoxy-6-(all-trans-polyprenyl)benzene-1,4-diol + 2 oxidized [2Fe-2S]-[ferredoxin] + H2O [RHEA:81183]
  a 4-hydroxy-3-(all-trans-polyprenyl)benzoate + 2 reduced [2Fe-2S]-[ferredoxin] + O2 + 2 H(+) = a 3,4-dihydroxy-5-(all-trans-polyprenyl)benzoate + 2 oxidized [2Fe-2S]-[ferredoxin] + H2O [RHEA:81195]
Other members. Genes: PHPALM_31373 (A0A2P4X2S2), PHPALM_9252 (A0A2P4Y851)
